Protein export - Acinetobacter portensis
KEGG pathway apot03060
Organism: Acinetobacter portensis (Prokaryotes > Bacteria > other Gammaproteobacteria > Acinetobacter)
Derived from the reference map by orthology, which does not show that the pathway is active here.
Class: Genetic Information Processing > Folding, sorting and degradation

[Genes]
- secY (MZO21_01765): preprotein translocase subunit SecY [K03076]
- secE (MZO21_11440): preprotein translocase subunit SecE [K03073]
- secG (MZO21_11225): preprotein translocase subunit SecG [K03075]
- secD (MZO21_10355): protein translocase subunit SecD [K03072]
- secF (MZO21_10360): protein translocase subunit SecF [K03074]
- yajC (MZO21_10350): preprotein translocase subunit YajC [K03210]
- yidC (MZO21_12745): membrane protein insertase YidC [K03217]
- secA (MZO21_10065): preprotein translocase subunit SecA [K03070; EC 7.4.2.8]
- secB (MZO21_02325): protein-export chaperone SecB [K03071]
- ffh (MZO21_03180): signal recognition particle protein [K03106; EC 3.6.5.4]
- ffs (MZO21_07185): signal recognition particle sRNA small type [K01983]
- ftsY (MZO21_06825): signal recognition particle-docking protein FtsY [K03110]
- lepB (MZO21_08155): signal peptidase I [K03100; EC 3.4.21.89]
- lspA (MZO21_00115): signal peptidase II [K03101; EC 3.4.23.36]
